Carbapenem biosynthesis - Paenibacillus rhizovicinus
KEGG pathway prz00332
Organism: Paenibacillus rhizovicinus (Prokaryotes > Bacteria > Bacilli > Paenibacillus)
Genes are placed on KEGG's reference pathway by orthology. The organism may not use every step.
Class: Metabolism > Biosynthesis of other secondary metabolites

Carbapenems are broad-spectrum beta-lactam antibiotics, which are often considered as the antibiotics of last resort. A naturally occurring carbapenem, thienamycin, was first discovered in Streptomyces cattleya. This diagram shows how a simple carbapenem, carbapenem-3-carboxylate, is synthesized from malonyl-CoA and pyrroline-5-carboxylate. For structurally complex carbapenems, such as thienamycin, olivanic acid, epi-thienamycin and carbapenems of the OA-6129 group, uncertainty remains about the mechanism and timing for the inversion of the C-5 carbapenam bridgehead, the desaturation of the C-2/C-3 bond and the attachment of the C-2 and C-6 side chains.

Reactions:
- L-Glutamate => L-Glutamyl 5-phosphate. ATP + L-Glutamate <=> ADP + L-Glutamyl 5-phosphate (R00239, EC 2.7.2.11). Catalysed by glutamate 5-kinase: GZH47_28915.
- L-Glutamyl 5-phosphate => L-Glutamate 5-semialdehyde. L-Glutamate 5-semialdehyde + Orthophosphate + NADP+ <=> L-Glutamyl 5-phosphate + NADPH + H+ (R03313, EC 1.2.1.41). Catalysed by glutamate-5-semialdehyde dehydrogenase: GZH47_28910.
